# Valine, leucine and isoleucine degradation - Lepidochelys kempii (Atlantic ridley)
KEGG pathway lkp00280
Organism: Lepidochelys kempii (Atlantic ridley) (Eukaryotes > Animals > Reptiles > Testudines)
Derived from the reference map by orthology, which does not show that the pathway is active here.
Only part of this genome's gene assignments is listed here.
Class: Metabolism > Amino acid metabolism

## Leucine degradation, leucine => acetoacetate + acetyl-CoA (module M00036, complete in this genome)
Step 1: L-Leucine <=> 4-Methyl-2-oxopentanoate. L-Leucine + 2-Oxoglutarate <=> 4-Methyl-2-oxopentanoate + L-Glutamate (R01090, EC 2.6.1.42). Catalysed by branched-chain amino acid aminotransferase: BCAT1 (140900705).
Step 2: 4-Methyl-2-oxopentanoate + Enzyme N6-(lipoyl)lysine => [Dihydrolipoyllysine-residue (2-methylpropanoyl)transferase] S-(3-methylbutanoyl)dihydrolipoyllysine. 4-Methyl-2-oxopentanoate + Thiamin diphosphate <=> 3-Methyl-1-hydroxybutyl-ThPP + CO2 (R07601, EC 1.2.4.4). Catalysed by 2-oxoisovalerate dehydrogenase E1 component subunit alpha: BCKDHA (140901907); 2-oxoisovalerate dehydrogenase E1 component subunit beta: BCKDHB (140908728). Then: 3-Methyl-1-hydroxybutyl-ThPP + Enzyme N6-(lipoyl)lysine <=> [Dihydrolipoyllysine-residue (2-methylpropanoyl)transferase] S-(3-methylbutanoyl)dihydrolipoyllysine + Thiamin diphosphate (R07602, EC 1.2.4.4). Catalysed by 2-oxoisovalerate dehydrogenase E1 component subunit alpha: BCKDHA; 2-oxoisovalerate dehydrogenase E1 component subunit beta: BCKDHB.
Step 3: [Dihydrolipoyllysine-residue (2-methylpropanoyl)transferase] S-(3-methylbutanoyl)dihydrolipoyllysine => 3-Methylbutanoyl-CoA + Enzyme N6-(dihydrolipoyl)lysine. 3-Methylbutanoyl-CoA + Enzyme N6-(dihydrolipoyl)lysine <=> CoA + [Dihydrolipoyllysine-residue (2-methylpropanoyl)transferase] S-(3-methylbutanoyl)dihydrolipoyllysine (R04097, EC 2.3.1.168). Catalysed by 2-oxoisovalerate dehydrogenase E2 component (dihydrolipoyl transacylase): DBT (140916032).
Step 4: Enzyme N6-(dihydrolipoyl)lysine => Enzyme N6-(lipoyl)lysine. Enzyme N6-(dihydrolipoyl)lysine + NAD+ <=> Enzyme N6-(lipoyl)lysine + NADH + H+ (R07618, EC 1.8.1.4). Catalysed by dihydrolipoyl dehydrogenase: DLD (140905325).
Step 5: From the product of step 3: 3-Methylbutanoyl-CoA => 3-Methylcrotonyl-CoA. 3-Methylbutanoyl-CoA + FAD <=> 3-Methylcrotonyl-CoA + FADH2 (R04095, EC 1.3.8.7). Catalysed by acyl-CoA dehydrogenase: ACADM (140916153).
Step 6: 3-Methylcrotonyl-CoA => 3-Methylglutaconyl-CoA. ATP + 3-Methylcrotonyl-CoA + HCO3- <=> ADP + Orthophosphate + 3-Methylglutaconyl-CoA (R04138, EC 6.4.1.4). Catalysed by 3-methylcrotonyl-CoA carboxylase alpha subunit: MCCC1 (140917131); 3-methylcrotonyl-CoA carboxylase beta subunit: MCCC2 (140911391), 140916178.
Step 7: 3-Methylglutaconyl-CoA <=> (S)-3-Hydroxy-3-methylglutaryl-CoA. (S)-3-Hydroxy-3-methylglutaryl-CoA <=> 3-Methylglutaconyl-CoA + H2O (R02085, EC 4.2.1.18). Catalysed by methylglutaconyl-CoA hydratase: AUH (140911580).
Step 8: (S)-3-Hydroxy-3-methylglutaryl-CoA => Acetoacetate. (S)-3-Hydroxy-3-methylglutaryl-CoA <=> Acetyl-CoA + Acetoacetate (R01360, EC 4.1.3.4). Catalysed by hydroxymethylglutaryl-CoA lyase: HMGCL (140900345), HMGCLL1 (140908157).

## Propanoyl-CoA metabolism, propanoyl-CoA => succinyl-CoA (module M00741, partly present)
Step 1: Propanoyl-CoA => (S)-Methylmalonyl-CoA. ATP + Propanoyl-CoA + HCO3- <=> ADP + Orthophosphate + (S)-Methylmalonyl-CoA (R01859, EC 6.4.1.3). Catalysed by propionyl-CoA carboxylase alpha subunit: PCCA (140913046); propionyl-CoA carboxylase beta subunit: PCCB (140917417).
Step 2: (S)-Methylmalonyl-CoA <=> (R)-Methylmalonyl-CoA. Reaction R02765.
Step 3: (R)-Methylmalonyl-CoA <=> Succinyl-CoA (R00833, EC 5.4.99.2). Catalysed by methylmalonyl-CoA mutase: MMUT (140908507).

## Further reactions
* 3-Methyl-2-oxobutanoic acid + Thiamin diphosphate => 2-Methyl-1-hydroxypropyl-ThPP. 3-Methyl-2-oxobutanoic acid + Thiamin diphosphate <=> 2-Methyl-1-hydroxypropyl-ThPP + CO2 (R07599, EC 1.2.4.4). Catalysed by 2-oxoisovalerate dehydrogenase E1 component subunit alpha: BCKDHA; 2-oxoisovalerate dehydrogenase E1 component subunit beta: BCKDHB.
* 2-Methyl-1-hydroxypropyl-ThPP + Enzyme N6-(lipoyl)lysine <=> [Dihydrolipoyllysine-residue (2-methylpropanoyl)transferase] S-(2-methylpropanoyl)dihydrolipoyllysine + Thiamin diphosphate (R07600, EC 1.2.4.4). Catalysed by 2-oxoisovalerate dehydrogenase E1 component subunit alpha: BCKDHA; 2-oxoisovalerate dehydrogenase E1 component subunit beta: BCKDHB.
* (S)-3-Methyl-2-oxopentanoic acid + Thiamin diphosphate => 2-Methyl-1-hydroxybutyl-ThPP. (S)-3-Methyl-2-oxopentanoic acid + Thiamin diphosphate <=> 2-Methyl-1-hydroxybutyl-ThPP + CO2 (R07603, EC 1.2.4.4). Catalysed by 2-oxoisovalerate dehydrogenase E1 component subunit alpha: BCKDHA; 2-oxoisovalerate dehydrogenase E1 component subunit beta: BCKDHB.
* Enzyme N6-(lipoyl)lysine + 2-Methyl-1-hydroxybutyl-ThPP => [Dihydrolipoyllysine-residue (2-methylpropanoyl)transferase] S-(2-methylbutanoyl)dihydrolipoyllysine + Thiamin diphosphate. 2-Methyl-1-hydroxybutyl-ThPP + Enzyme N6-(lipoyl)lysine <=> [Dihydrolipoyllysine-residue (2-methylpropanoyl)transferase] S-(2-methylbutanoyl)dihydrolipoyllysine + Thiamin diphosphate (R07604, EC 1.2.4.4). Catalysed by 2-oxoisovalerate dehydrogenase E1 component subunit alpha: BCKDHA; 2-oxoisovalerate dehydrogenase E1 component subunit beta: BCKDHB.
* [Dihydrolipoyllysine-residue (2-methylpropanoyl)transferase] S-(2-methylbutanoyl)dihydrolipoyllysine => (S)-2-Methylbutanoyl-CoA + Enzyme N6-(dihydrolipoyl)lysine. (S)-2-Methylbutanoyl-CoA + Enzyme N6-(dihydrolipoyl)lysine <=> CoA + [Dihydrolipoyllysine-residue (2-methylpropanoyl)transferase] S-(2-methylbutanoyl)dihydrolipoyllysine (R03174, EC 2.3.1.168). Catalysed by 2-oxoisovalerate dehydrogenase E2 component (dihydrolipoyl transacylase): DBT.
* (S)-2-Methylbutanoyl-CoA => 2-Methylbut-2-enoyl-CoA. (S)-2-Methylbutanoyl-CoA + Acceptor <=> 2-Methylbut-2-enoyl-CoA + Reduced acceptor (R03172, EC 1.3.8.1, 1.3.8.5, 1.3.8.7). Catalysed by butyryl-CoA dehydrogenase: ACADS (140898895); acyl-CoA dehydrogenase: ACADM; short-chain 2-methylacyl-CoA dehydrogenase: ACADSB (140914972).
* 2-Methylbut-2-enoyl-CoA => (2S,3S)-3-Hydroxy-2-methylbutanoyl-CoA. (2S,3S)-3-Hydroxy-2-methylbutanoyl-CoA <=> 2-Methylbut-2-enoyl-CoA + H2O (R04204, EC 4.2.1.17). Catalysed by enoyl-CoA hydratase: ECHS1 (140914669); enoyl-CoA hydratase / 3-hydroxyacyl-CoA dehydrogenase / 3,2-trans-enoyl-CoA isomerase: EHHADH (140917432); enoyl-CoA hydratase / long-chain 3-hydroxyacyl-CoA dehydrogenase: HADHA (140908427).
* (2S,3S)-3-Hydroxy-2-methylbutanoyl-CoA <=> 2-Methylacetoacetyl-CoA. (2S,3S)-3-Hydroxy-2-methylbutanoyl-CoA + NAD+ <=> 2-Methylacetoacetyl-CoA + NADH + H+ (R04203, EC 1.1.1.178, 1.1.1.35). Catalysed by 3-hydroxyacyl-CoA dehydrogenase: HADH (140910294); enoyl-CoA hydratase / 3-hydroxyacyl-CoA dehydrogenase / 3,2-trans-enoyl-CoA isomerase: EHHADH; 3-hydroxyacyl-CoA dehydrogenase / 3-hydroxy-2-methylbutyryl-CoA dehydrogenase: HSD17B10 (140901998).
* 2-Methylacetoacetyl-CoA => Propanoyl-CoA + Acetyl-CoA. Propanoyl-CoA + Acetyl-CoA <=> CoA + 2-Methylacetoacetyl-CoA (R00927, EC 2.3.1.16). Catalysed by acetyl-CoA acyltransferase 2: ACAA2 (140911135); acetyl-CoA acyltransferase: HADHB (140908428); acetyl-CoA acyltransferase 1: ACAA1 (140907836).
* Acetyl-CoA <=> Acetoacetyl-CoA. 2 Acetyl-CoA <=> CoA + Acetoacetyl-CoA (R00238, EC 2.3.1.16, 2.3.1.9). Catalysed by acetyl-CoA C-acetyltransferase: ACAT2 (140909164), ACAT1 (140909512); acetyl-CoA acyltransferase 2: ACAA2; acetyl-CoA acyltransferase: HADHB; acetyl-CoA acyltransferase 1: ACAA1.
* Acetyl-CoA + Acetoacetyl-CoA => (S)-3-Hydroxy-3-methylglutaryl-CoA. (S)-3-Hydroxy-3-methylglutaryl-CoA + CoA <=> Acetyl-CoA + H2O + Acetoacetyl-CoA (R01978, EC 2.3.3.10). Catalysed by hydroxymethylglutaryl-CoA synthase: HMGCS1 (140911245), HMGCS2 (140915836).
* [Dihydrolipoyllysine-residue (2-methylpropanoyl)transferase] S-(2-methylpropanoyl)dihydrolipoyllysine => 2-Methylpropanoyl-CoA + Enzyme N6-(dihydrolipoyl)lysine. 2-Methylpropanoyl-CoA + Enzyme N6-(dihydrolipoyl)lysine <=> CoA + [Dihydrolipoyllysine-residue (2-methylpropanoyl)transferase] S-(2-methylpropanoyl)dihydrolipoyllysine (R02662, EC 2.3.1.168). Catalysed by 2-oxoisovalerate dehydrogenase E2 component (dihydrolipoyl transacylase): DBT.
* 2-Methylpropanoyl-CoA => 2-Methylprop-2-enoyl-CoA. 2-Methylpropanoyl-CoA + Acceptor <=> 2-Methylprop-2-enoyl-CoA + Reduced acceptor (R02661, EC 1.3.8.1, 1.3.8.5, 1.3.8.7). Catalysed by butyryl-CoA dehydrogenase: ACADS; acyl-CoA dehydrogenase: ACADM; short-chain 2-methylacyl-CoA dehydrogenase: ACADSB.
* 2-Methylprop-2-enoyl-CoA => (S)-3-Hydroxyisobutyryl-CoA. 2-Methylprop-2-enoyl-CoA + H2O <=> (S)-3-Hydroxyisobutyryl-CoA (R04224, EC 4.2.1.17). Catalysed by enoyl-CoA hydratase: ECHS1; enoyl-CoA hydratase / 3-hydroxyacyl-CoA dehydrogenase / 3,2-trans-enoyl-CoA isomerase: EHHADH; enoyl-CoA hydratase / long-chain 3-hydroxyacyl-CoA dehydrogenase: HADHA.
* (S)-3-Hydroxyisobutyryl-CoA => (S)-3-Hydroxyisobutyrate. (S)-3-Hydroxyisobutyryl-CoA + H2O <=> CoA + (S)-3-Hydroxyisobutyrate (R05064, EC 3.1.2.4). Catalysed by 3-hydroxyisobutyryl-CoA hydrolase: HIBCH (140895744).
* (S)-3-Hydroxyisobutyrate <=> (S)-Methylmalonate semialdehyde. (S)-3-Hydroxyisobutyrate + NAD+ <=> (S)-Methylmalonate semialdehyde + NADH + H+ (R05066, EC 1.1.1.31). Catalysed by 3-hydroxyisobutyrate dehydrogenase: HIBADH (140907503).
* (S)-Methylmalonate semialdehyde => Methylmalonate. (S)-Methylmalonate semialdehyde + NAD+ + H2O <=> Methylmalonate + NADH + H+ (R03869, EC 1.2.1.3). Catalysed by aldehyde dehydrogenase (NAD+): ALDH2 (140898484), ALDH3A2 (140899688); aldehyde dehydrogenase family 9 member A1: ALDH9A1 (140915873); aldehyde dehydrogenase family 7 member A1: ALDH7A1 (140911557).
* Methylmalonate => (R)-Methylmalonyl-CoA. Methylmalonate + CoA + ATP <=> (R)-Methylmalonyl-CoA + AMP + Diphosphate (R03383, EC 6.2.1.-). Catalysed by malonyl-CoA/methylmalonyl-CoA synthetase: ACSF3 (140896425).
* (S)-Methylmalonate semialdehyde => Methylmalonate. Methylmalonate + Hydrogen peroxide <=> (S)-Methylmalonate semialdehyde + Oxygen + H2O (R03871, EC 1.2.3.1). Catalysed by aldehyde oxidase: 140895790.
* 3-Methylcrotonyl-CoA <=> 3-Hydroxyisovaleryl-CoA. 3-Hydroxyisovaleryl-CoA <=> 3-Methylcrotonyl-CoA + H2O (R04137, EC 4.2.1.17). Catalysed by enoyl-CoA hydratase: ECHS1; enoyl-CoA hydratase / 3-hydroxyacyl-CoA dehydrogenase / 3,2-trans-enoyl-CoA isomerase: EHHADH; enoyl-CoA hydratase / long-chain 3-hydroxyacyl-CoA dehydrogenase: HADHA.
* Acetoacetate <=> Acetoacetyl-CoA. Succinyl-CoA + Acetoacetate <=> Succinate + Acetoacetyl-CoA (R00410, EC 2.8.3.5). Catalysed by 3-oxoacid CoA-transferase: OXCT1 (140911237).
* Acetoacetate => Acetoacetyl-CoA. ATP + Acetoacetate + CoA <=> AMP + Diphosphate + Acetoacetyl-CoA (R01357, EC 6.2.1.16). Catalysed by acetoacetyl-CoA synthetase: AACS (140898692).
* L-Valine <=> 3-Methyl-2-oxobutanoic acid. L-Valine + 2-Oxoglutarate <=> 3-Methyl-2-oxobutanoic acid + L-Glutamate (R01214, EC 2.6.1.42). Catalysed by branched-chain amino acid aminotransferase: BCAT1.
* (R)-3-Amino-2-methylpropanoate <=> 2-Methyl-3-oxopropanoate. (R)-3-Amino-2-methylpropanoate + Pyruvate <=> 2-Methyl-3-oxopropanoate + L-Alanine (R02050, EC 2.6.1.40). Catalysed by alanine-glyoxylate transaminase / (R)-3-amino-2-methylpropionate-pyruvate transaminase: AGXT2 (140911201).
* 2-Methyl-3-oxopropanoate => Propanoyl-CoA. 2-Methyl-3-oxopropanoate + CoA + NAD+ <=> Propanoyl-CoA + CO2 + NADH + H+ (R00922, EC 1.2.1.27). Catalysed by malonate-semialdehyde dehydrogenase (acetylating) / methylmalonate-semialdehyde dehydrogenase: ALDH6A1 (140913184).
* L-Isoleucine => (S)-3-Methyl-2-oxopentanoic acid. L-Isoleucine + H2O + Oxygen <=> (S)-3-Methyl-2-oxopentanoic acid + Ammonia + Hydrogen peroxide (R02197, EC 1.4.3.2). Catalysed by L-amino-acid oxidase: 140897826.
* L-Isoleucine <=> (S)-3-Methyl-2-oxopentanoic acid. L-Isoleucine + 2-Oxoglutarate <=> (S)-3-Methyl-2-oxopentanoic acid + L-Glutamate (R02199, EC 2.6.1.42). Catalysed by branched-chain amino acid aminotransferase: BCAT1.
* L-3-Aminoisobutanoate <=> (S)-Methylmalonate semialdehyde. L-3-Aminoisobutanoate + 2-Oxoglutarate <=> (S)-Methylmalonate semialdehyde + L-Glutamate (R04188, EC 2.6.1.22). Catalysed by 4-aminobutyrate aminotransferase / (S)-3-amino-2-methylpropionate transaminase: ABAT (140918349).

## Modules complete in this genome
* Leucine degradation, leucine => acetoacetate + acetyl-CoA (M00036)
